L-phenylalanine degradation in Paracoccus alkenifer

Class: Amino-acid degradation. Proteins placed by automatic annotation (unreviewed entries).

Other members. Genes: SAMN04488075_2509 (A0A1H6N1Y8)
